RANKL/RANK signaling
Organism: Rattus norvegicus. WikiPathways WP2018.
This pathway was inferred from Homo sapiens pathway WP2018.gpml (WP2018_r137624) with a 98.0% conversion rate.
Classified as: signaling pathway pertinent to development

RANKL (Receptor activator of nuclear factor-kappa B ligand), RANK (Receptor activator of nuclear factor-kappa B) and the natural decoy receptor of RANKL, OPG (Osteoprotegerin) are three important molecules identified to play a major role in osteoclastogenesis and bone remodelling. They are members of the tumor necrosis factor (TNF) superfamily. OPG was the first molecule to be discovered and proved to inhibit osteoclastogenesis both in vivo and in vitro. Unlike other members of TNF family, OPG lack a transmembrane domain and is secreted as a soluble protein by the cell. RANKL is the only known physiological agonist for its receptor, RANK. Genetic experiments have shown that mice lacking either rankl or rank suffer from severe osteoporosis and defective tooth eruption due to complete lack of osteoclasts. On the contrary, mice deficient of OPG shows osteoporosis due to increased number of osteoclasts. Binding of RANKL to RANK triggers downstream signaling events that leads to the activation of osteoclasts and controlling of lineage commitment. RANKL/RANK signaling is essential for skeletal homoeostasis and its interference leads to inhibition of bone resorption resulting in bone diseases including osteoporosis osteopetrosis and rheumatoid arthritis. RANK being a member of TNF family does not possess any kinase activity. It recruits adaptor molecules to transduce the signal after ligand binding. These adaptor molecules are called TNFR-associated factors or TRAF's that binds to different regions in the cytoplasmic tail of the TNF family receptors and transduces the signal downstream. TRAF6 is the main adaptor molecule which activates NF-κB pathway downstream of RANKL signaling which is required for osteoclastogenesis and osteoclast activation. TRAF6 mutant mice have shown a partial block in osteoclastogenesis and defective activation of mature osteoclasts. Mice lacking NF-κB p50 and p52 proteins have been shown to be osteopetrotic. Catalytic subunits, IκB kinase α and IκB kinase β and the non-catalytic subunit IKKγ (also called NEMO) are also essential for RANKL-RANK signaling and osteoclastogenesis. IKKγ is required for osteoclastogenesis induced by RANKL in mice both in vivo and in vitro whereas IKKα was shown to be required in mice only in in vitro. Several mitogen activated protein kinases (MAPK's) have been shown to be activated downstream of RANK. Studies have shown that pharmacological inhibition of p38 MAPK's blocked RANKL induced osteoclast differentiation. JNK1/2, its upstream kinase MKK7 and c-Jun have also been shown by genetic experiments to be essential for RANKL induced osteoclastogenesis. MAPK1 and MAPK3 phosphorylation was also shown to be dispensable for RANKL mediated osteoclast differentiation in vitro, but another report also show that specific inhibitors to MEK increased RANKL induced osteoclastogenesis suggesting a cross talk between p38 and ERK signaling pathways. NFATc1 is an essential downstream target of RANK. Ca2+ oscillations induced by RANKL activated NFATc1 resulting in terminal differentiation of osteoclasts through the Ca2+- dependent calcineurin pathway. NFATc1 translocates to the nucleus where it interacts with other transcription factors leading to the activation of transcription of genes including ACP5, CTSK, TNFRSF11A and NFATc1 under RANKL stimulation. TRAF6 and c-Src interacts with each other and with RANK upon stimulation with RANKL. This interaction increases the kinase activity of c-Src leading to the tyrosine phosphorylation of downstream molecules such as c-Cbl and activation of Akt/PKB which in turn requires the PI3-Kinase activity. Genetic experiments have shown that c-Src is very important in osteoclastogenesis. In addition to these pathways, aPKC/p62 signaling is also reported to be essential for osteoclastogenesis. Apart from their role in osteoclast differentiation and function, RANKL-RANK signaling is also required for development of lymph node and lactating mammary glands in mice and in the establishment of thymic microenvironment.

Please access this pathway at NetSlim database.
If you use this pathway, please cite following paper: Raju, R., Balakrishnan, L., Nanjappa, V., Bhattacharjee, M., Getnet, D., Muthusamy, B., Thomas, J. K., Sharma, J., Rahiman, B. A., Harsha, H. C., Shankar, S., Prasad, T. S. K., Mohan, S. S., Bader, G. D., Wani, M. R. and Pandey, A. (2011). A comprehensive manually curated reaction map of RANKL/RANK signaling pathway. Database (Oxford). 2011, bar021.

Interactions (the order is not curated; it follows the arrows of the diagram):
1. Tnfsf11 -> Tnfrsf11b
2. Tnfsf11 -> Tnfrsf11a (TNFSF11 and TNFRSF11A form a heterohexameric complex)
3. Plcg1 {P} -> IP3 (dashed line)
4. IP3 -> Ca2+ (dashed line)
5. Ca2+ -> Calcineurin (dashed line)
6. Calcineurin -> Nfatc1 (dashed line; Cytoplasmic Ca2+ oscillations occur during TNFRSF11A mediated osteoclastogenesi which leads to the upregulation of NFATC1, a master regulator of osteoclastogenesis.)
7. Nfatc1 -> Nfatc1 (dashed line; NFATC1 translocates from cytoplasm to nucleus upon stimulation with RANKL in murine bone marrow derived macrophages, osteoclasts and RAW264.7 cells.)
8. Nfatc1 -> Spi1 (RANKL induces interaction of NFATC1 with PU1 in HEK 293, murine bone marrow derived macrophages and osteoclasts.)
9. Map2k1 {P} -> MAPK3 {P} (dashed line)
10. Tnfrsf11a -> Gab2 {P} + Lyn
11. Tnfrsf11a -> Src {P} (Cytoplasmic region of RANK interacts with SRC upon stimulation with RANKL in mouse dendritic cells and human 293T cells.)
12. Src {P} -> Pik3r1 (dashed line; Activation of AKT by SRC in RANKL signaling requires the lipid kinase, phosphatidylinositol 3-kinase.)
13. Src {P} -> Cbl {P} (dashed line; Interaction of TRAF6 with SRC enhaced the kinase activity of SRC which in turn leads to the tyrosine phosphorylation of downstream molecule, CBL)
14. Src {P} -> Traf6 {Ub}
15. Traf6 {Ub} -> Rac1 {GTP} (dashed line; RANK stimulation leads to the activation of RAC1 in osteoclasts)
16. Tnfrsf11a -> Traf5 + Traf2
17. Tnfrsf11a -> Traf6 {Ub} + Traf3 (RANK forms a complex with TRAF6, TAB1, TAB2, and MAP3K7 upon stimulation with RANKL in 293 cells and leads to the activation of MAP3K7.)
18. Fhl2 -> Traf6 {Ub}
19. Pik3r2 -> Akt1 {P} (dashed line; AKT is activated by PI3K in a SRC dependent manner in RANKL signaling.)
20. Sqstm1 -> Traf6 {Ub} (UBA domain of TRAF6 interacts with SQSTM1upon stimulation with RANKL in mouse bone marrow derived cells , RAW264.7 cells and in 293 cells. SQSTM1 is an important mediator of RANK- actiavted osteoclastogenesis.)
21. Cdc42 {GTP} -> ROS (dashed line; Stimulation of RANK induces the production of reactive oxygen species in both RAW264.7 and BMM cells.)
22. Map3k7 -> Papss2 + Map2k7 (dashed line)
23. Map3k7 -> Map2k6 (dashed line)
24. Map3k7 -> Chuk {P} (dashed line)
25. Papss2 -> Relb (dashed line; RELB gets activated through MAP3K14 in alternative NF-kappa B pathway. RELB forms a heterodimer with NFKB2. RELB knock-out mice studies have shown that it is required for RANKL induced osteoclastogenesis.)
26. Map2k6 -> Mapk14 {P} (dashed line)
27. Mapk14 {P} -> Mapk14 (dashed line; MAPK14 translocates from cytoplasm to nucleus upon stimulation with RANKL in murine bone marrow cells.)
28. Mapk14 -> Mitf
29. Mapk14 -> Nfatc1
30. Akt2 {P} -> Mtor {P} (dashed line; Activation of AKT by PI3K by TNFRSF11A signaling promotes the survival of osteoclasts through MTOR)
31. Map2k7 -> Mapk8 {P} (MAP2K7 phosphorylates MAPK9 upon stimulation with RANKL in RAW264.7 cells)
32. Ikbkb -> NFKBIA {P} (IKBKB phosphorylates NFKBIA upon stimulation with RANKL in RAW264.7 cells)
33. NFKBIA {P} -> Rela {P}
34. Mapk1 {P} -| Osteoclastogenesis (Inhibitors of MEK's enhanced RANKL-mediated osteoclastogenesis.)
35. Nfkb2 {P} -> Relb {P} (dashed line; RELB translocated from cytoplasm to nucleus upon stimulation with RANKL in RAW264.7 cells.; NFKB2 translocated from cytoplasm to nucleus upon stimulation with RANKL in RAW264.7 cells.)
36. Nfkb1 -> Rela {P} (dashed line; RELA translocates from cytoplasm to nucleus upon stimulation with RANKL in RAW264.7 cells and murine osteoclasts.; NFKB1 translocated from cytoplasm to nucleus upon stimualtion with RANKL in RAW264.7 cells.)

Also drawn, without a connecting line: Vcam1 RNA; Ctsk RNA

Genes and proteins (55): Nfkb1, Fos, Relb, Rac1, Map2k1, Fhl2, Mitf, Lyn, Map2k6, Syk, Tnfrsf11b, Map2k7, Traf6, Tnfsf11, Gab2, Tnfrsf11a, Traf2, Traf3, Traf5, Traf1, Pik3r1, Nfatc1, Pik3r2, Stat4, Ikbkg, Ikbkb, Akt1, Nfkbia, Mapk9, Map3k7, Plcg1, Jun, Ptk2, Rela, Akt2, Mapk8, MAPK3, Mapk1, Mapk14, Chuk, Mtor, Src, Tab2, Tab1, Cbl, Cdc42, Calcr, Acp5, Sqstm1, Icam1, Vcam1, Ctsk, Spi1, Papss2, Nfkb2

Metabolites: IP3, ROS

Diagram labels: RANKL/RANK signaling pathway; LEGEND; Protein; mRNA; Enzyme complex; Protein - protein dissociation; Leads to through unknown mechanism; Negative regulation of gene expression; Auto catalysis; Demethylation; Palmitoylation; Proteolytic cleavage; Induced catalysis; Induced activation; Small molecule; Molecule; Translocation; Plasma membrane; Cytoplasm; Extracellular; Endosome; Endoplasmic reticulum; Golgi apparatus; Mitochondrion; Nucleus
Notes on components:
- Map2k1 {P}: RANKL stimulation induces MEK1 phosphorylation in RAW264.7 cells
- Syk {P}: RANKL stimulation induces SYK phosphorylation at Tyr-323 and Tyr-352 in mouse derived bone marrow cells and RAW264.7 cells
- Traf6 {Ub}: TRAF6 undergoes polyubiquitination upon stimulation with RANKL which is further enhanced by IFN-gamma in mouse macrophage cell line RAW 264.7 and in mouse bone marrow derived macrophages.
- Stat4 {P}: RANKL stimulation induces STAT1 phosphorylation at Ser-727 in mouse pre-osteoclasts and bone marrow macrophages
- Akt1 {P}: AKT1 undergoes induced phosphorylation upon stimulation with RANKL at Thr-308 and Ser-473 in mouse bone marrow derived macrophages and in maouse macrophage cell line, RAW264.7.
- NFKBIA {P}: NFKBIA undergoes induced phosphorylation at Ser-32 in mouse bone marrow macrophages and in RAW264.7 cells.
- Mapk9 {P}: RANKL induces MAPK9 phosphorylation at Thr-183 and Tyr-185 in mouse bone marrow derived macrophages.
- Plcg1 {P}: RANKL stimulation induces PLCG1 phosphorylation in bone marrow derived macrophages and RAW264.7 cells.
- Jun {P}: JUN undergoes induced phosphorylatin at Ser-63 and Ser-73 in mouse bone marrow derived macrophages, preosteoclasts and 293 cells. Amino acid residues 340-421 of TNFRSF11A are required for its activation
- Ptk2 {P}: RANKL stimulation induces PTK2 phosphorylation in human umbilical vein endothelial (HUVEC) cells and RAW264.7 cells
- Rela {P}: RELA undergoes induced phosphorylation at Ser-276 and Ser-536 upon stimulation with RANKL in mouse bone marrow macrophages.
- Mapk8 {P}: RANKL induces MAPK8 phosphorylation at Ser 183 and Tyr-185 in mouse bone marrow macrophages and preosteoclasts
- MAPK3 {P}: MAPK3 undergoes induced phosphorylation upon stimulation with RANKL at Thr-202 and Tyr-204 in mouse macrophage cell line, RAW264.7, mouse bone marrow derived macrophages, osteoclasts and dendritic cells.
- Mapk1 {P}: MAPK1 undergoes induced phosphorylation upon RANKL stimulation in mouse macrophage cell line, RAW264.7, mouse bone marrow derived macrophages, osteoclasts and in dendritic cells.
- Mapk14 {P}: MAPK14 undergoes phosphorylation at Thr-180 and Tyr-182 upon stimulation with RANKL in mouse bone marrow macrophages and pre osteoclasts.
- Chuk {P}: CHUK undergoes induced phosphorylation upon stimulation with RANKL in human umbilical vein endothelial cells (HUVECs) and RAW264.7 cells
- Mtor {P}: MTOR undergoes autophosphorylation upon stimulation with RANKL in osteoclasts and RAW264.7 murine macrophage cells.
- Src {P}: SRC undergoes induced phosphorylation at tyrosine residue upon stimulation with RANKL in murine bone marrow derived macrophages, pre-osteoclasts and in RAW264.7 cells.
- Tnfsf11: RANKL self associates to form a homotrimer.
- Tnfrsf11a: TNFRSF11A self assembled through its cytoplasmic domain at position 534-539 and formed a trimer in HEK293 cells transfected with TANFRF11A
- Cbl {P}: RANKL stimulation induced the phosphorylation of CBL at Tyr-731 in mouse macrophage-like cell line, RAW264.7
- Sqstm1: TRAF6 undergoes polyubiquitination upon stimulation with RANKL which is further enhanced by IFN-gamma in mouse macrophage cell line RAW 264.7 and in mouse bone marrow derived macrophages.
- Papss2: RANKL stimulation leads to the activation of alternative NF-kappa B pathway which induced the formation of p52/RELB heterodimers through the activation of MAP3K14 (NIK). NIK deficient mice impairs RANKL mediated osteoclastogenesis.
- Nfkb2 {P}: RANKL stimulation induces NFKB2 phosphorylation at Ser-866, Ser-870 in RAW264.7 cells.